Benzoate degradation - Mucispirillum schaedleri
KEGG pathway msch00362
Organism: Mucispirillum schaedleri (Prokaryotes > Bacteria > Deferribacterota > Mucispirillum)
Derived from the reference map by orthology, which does not show that the pathway is active here.
Class: Metabolism > Xenobiotics biodegradation and metabolism

## Reactions
- 2-Hydroxymuconate <=> gamma-Oxalocrotonate (R03966, EC 5.3.2.6). Catalysed by 4-oxalocrotonate tautomerase: N508_001300.
- Acetoacetyl-CoA => Acetyl-CoA. 2 Acetyl-CoA <=> CoA + Acetoacetyl-CoA (R00238, EC 2.3.1.9). Catalysed by acetyl-CoA C-acetyltransferase: thlA (N508_001132).
- Glutaconyl-1-CoA => Crotonoyl-CoA. Glutaconyl-1-CoA <=> Crotonoyl-CoA + CO2 (R03028, EC 1.3.8.6, 7.2.4.5). Catalysed by carboxybiotin decarboxylase: N508_000895, gcdB (N508_001012); glutaconyl-CoA/methylmalonyl-CoA decarboxylase subunit gamma: N508_001013; glutaconyl-CoA/methylmalonyl-CoA decarboxylase subunit delta: N508_001014.
